Organism: Punica granatum
Source: MapMan bin assignment (PLAZA 5.0)

Genes assigned to this bin (1):
- PGR142G0196

MapMan bin: Vesicle trafficking > endocytic trafficking > ESCRT-mediated sorting > ESCRT-I complex > auxiliary VPS23-interacting component SH3P2
Identifier: 22.4.1.1.4
Parent bin: Vesicle trafficking > endocytic trafficking > ESCRT-mediated sorting > ESCRT-I complex
